Bradi5g17610 targets
Brachypodium distachyon, PlantRegMap

Method: promoter scan with the factor's binding motif, no further support

Genes with the motif in their promoter (405):
Bradi3g35660, Bradi1g53020, Bradi4g24463, Bradi4g11127, Bradi3g36010, Bradi2g55110, Bradi5g26964, Bradi1g42800, Bradi2g43875, Bradi3g42030, Bradi2g13426, Bradi1g13983, Bradi3g28838, Bradi2g06467, Bradi1g06930, Bradi5g01235, Bradi4g34005, Bradi5g21820, Bradi2g16560, Bradi4g29820, Bradi1g51500, Bradi1g05655, Bradi4g36250, Bradi4g26190, Bradi5g16083,
Bradi4g44330, Bradi1g46060, Bradi3g07540, Bradi5g05630, Bradi3g45365, Bradi4g17455, Bradi5g26705, Bradi3g14000, Bradi2g20893, Bradi1g20423, Bradi3g16215, Bradi5g23380, Bradi3g10110, Bradi4g07527, Bradi5g20718, Bradi4g15215, Bradi3g57957, Bradi2g13190, Bradi1g20270, Bradi4g34921, Bradi2g38250, Bradi1g00931, Bradi3g28006, Bradi2g40495, Bradi3g36007,
Bradi3g15550, Bradi3g02555, Bradi2g44800, Bradi2g05218, Bradi4g44671, Bradi1g64110, Bradi3g42714, Bradi3g51060, Bradi3g53000, Bradi2g24106, Bradi1g30240, Bradi5g10892, Bradi1g67552, Bradi2g18030, Bradi4g05310, Bradi4g16820, Bradi1g04245, Bradi2g11860, Bradi1g21030, Bradi1g69770, Bradi5g11904, Bradi5g14710, Bradi2g14780, Bradi1g65800, Bradi4g16286,
Bradi2g36370, Bradi1g24325, Bradi4g16300, Bradi4g24726, Bradi3g16307, Bradi3g13600, Bradi4g36180, Bradi4g06240, Bradi1g25900, Bradi2g18573, Bradi2g29950, Bradi4g35830, Bradi2g62470, Bradi1g58860, Bradi4g12165, Bradi5g26650, Bradi3g34350, Bradi4g29512, Bradi1g56100, Bradi3g10787, Bradi3g43855, Bradi2g41620, Bradi3g38027, Bradi1g34340, Bradi5g26708,
Bradi2g36596, Bradi2g57534, Bradi1g07126, Bradi1g13986, Bradi1g71960, Bradi1g58712, Bradi2g22250, Bradi3g31420, Bradi1g13350, Bradi2g08505, Bradi5g25540, Bradi1g51467, Bradi2g08060, Bradi3g57960, Bradi1g31196, Bradi4g42496, Bradi1g23357, Bradi2g54100, Bradi3g41732, Bradi3g60880, Bradi2g02681, Bradi1g50497, Bradi1g14745, Bradi1g78120, Bradi1g17140,
Bradi2g61040, Bradi1g45732, Bradi1g06376, Bradi2g12105, Bradi3g60870, Bradi3g15302, Bradi1g08113, Bradi2g05212, Bradi1g58930, Bradi1g64127, Bradi4g26157, Bradi1g64195, Bradi1g15986, Bradi2g35496, Bradi2g54380, Bradi2g45080, Bradi2g47430, Bradi1g53207, Bradi2g61277, Bradi3g11390, Bradi2g26145, Bradi2g57608, Bradi2g58146, Bradi3g23451, Bradi1g43600,
Bradi4g28292, Bradi1g35497, Bradi3g20130, Bradi5g03490, Bradi4g08826, Bradi4g32110, Bradi1g39938, Bradi3g54770, Bradi3g01390, Bradi2g26399, Bradi5g15523, Bradi2g16410, Bradi5g14772, Bradi1g42870, Bradi4g24440, Bradi1g33266, Bradi2g33686, Bradi4g24158, Bradi4g39227, Bradi5g00220, Bradi4g16522, Bradi3g46030, Bradi3g53327, Bradi2g19710, Bradi2g10570,
Bradi1g30007, Bradi5g22100, Bradi4g36980, Bradi1g23600, Bradi1g04410, Bradi1g56697, Bradi3g32263, Bradi5g02740, Bradi2g05357, Bradi1g15676, Bradi3g43363, Bradi5g26790, Bradi1g51357, Bradi4g25134, Bradi3g37520, Bradi2g41260, Bradi1g06130, Bradi2g19960, Bradi4g05817, Bradi2g15592, Bradi4g43530, Bradi1g08410, Bradi1g50530, Bradi2g05080, Bradi4g23622,
Bradi1g46290, Bradi3g37960, Bradi1g01290, Bradi2g17802, Bradi3g27621, Bradi4g11850, Bradi5g07690, Bradi3g26542, Bradi2g40490, Bradi3g09210, Bradi2g33545, Bradi2g31990, Bradi5g22930, Bradi4g36077, Bradi1g28422, Bradi3g01398, Bradi1g20340, Bradi3g19850, Bradi3g47537, Bradi2g03357, Bradi2g53430, Bradi2g38183, Bradi1g23845, Bradi3g21013, Bradi3g22376,
Bradi4g36895, Bradi4g29516, Bradi3g42600, Bradi3g46033, Bradi4g31198, Bradi1g58017, Bradi3g03878, Bradi4g09130, Bradi5g15010, Bradi3g22046, Bradi2g09187, Bradi5g12287, Bradi3g06916, Bradi2g62320, Bradi1g73744, Bradi1g61420, Bradi1g39260, Bradi2g36850, Bradi1g16490, Bradi3g06745, Bradi4g38980, Bradi5g16120, Bradi2g15200, Bradi2g42790, Bradi3g39010,
Bradi1g09814, Bradi4g21680, Bradi3g58800, Bradi2g16876, Bradi1g68750, Bradi1g57155, Bradi4g19595, Bradi1g56086, Bradi3g42207, Bradi3g10750, Bradi1g58694, Bradi3g01850, Bradi2g51750, Bradi1g29106, Bradi2g20270, Bradi1g76390, Bradi5g01766, Bradi1g06002, Bradi1g65750, Bradi2g43395, Bradi1g29600, Bradi2g19842, Bradi3g11203, Bradi1g58751, Bradi2g01207,
Bradi2g17035, Bradi1g19052, Bradi2g04790, Bradi2g60521, Bradi3g14080, Bradi1g24030, Bradi2g08350, Bradi1g65360, Bradi2g37521, Bradi1g45210, Bradi1g68400, Bradi4g30340, Bradi2g58602, Bradi1g22866, Bradi1g33270, Bradi2g06130, Bradi4g14226, Bradi4g04656, Bradi2g39900, Bradi1g55970, Bradi3g34510, Bradi3g06740, Bradi1g45930, Bradi3g50640, Bradi3g13733,
Bradi1g35751, Bradi5g24630, Bradi2g54860, Bradi2g38254, Bradi1g14542, Bradi1g25400, Bradi2g60190, Bradi3g33277, Bradi3g29610, Bradi3g18248, Bradi2g48457, Bradi5g21970, Bradi4g13682, Bradi1g49180, Bradi5g15619, Bradi1g73445, Bradi3g59490, Bradi5g09630, Bradi1g71700, Bradi3g00580, Bradi3g09414, Bradi4g30771, Bradi3g31940, Bradi2g15710, Bradi1g52425,
Bradi1g15297, Bradi2g24971, Bradi1g01150, Bradi1g18793, Bradi3g44526, Bradi1g61771, Bradi2g10692, Bradi4g38176, Bradi1g54592, Bradi2g61965, Bradi3g18180, Bradi4g41948, Bradi3g04554, Bradi3g22023, Bradi3g16890, Bradi2g10490, Bradi2g49875, Bradi1g59610, Bradi2g23178, Bradi5g09610, Bradi4g27465, Bradi3g17040, Bradi1g47934, Bradi1g42559, Bradi2g14240,
Bradi4g43180, Bradi4g17300, Bradi4g22630, Bradi1g37576, Bradi2g00052, Bradi3g48630, Bradi4g23466, Bradi3g44993, Bradi3g59010, Bradi5g10840, Bradi1g08505, Bradi2g18660, Bradi4g32360, Bradi1g74083, Bradi2g40110, Bradi4g17444, Bradi1g44976, Bradi2g36250, Bradi2g38750, Bradi2g19700, Bradi5g26326, Bradi2g04490, Bradi2g11395, Bradi3g55150, Bradi1g03410,
Bradi1g22030, Bradi4g33051, Bradi4g15400, Bradi2g35600, Bradi5g20009, Bradi2g31573, Bradi5g18950, Bradi4g20986, Bradi2g07303, Bradi1g51051, Bradi4g29400, Bradi2g48650, Bradi2g23220, Bradi1g33014, Bradi1g33375, Bradi3g51680, Bradi1g16980, Bradi3g12940, Bradi1g30462, Bradi3g42884, Bradi3g36120, Bradi2g09660, Bradi1g03820, Bradi1g26600, Bradi5g16744,
Bradi5g24843, Bradi2g51637, Bradi2g20810, Bradi3g51040, Bradi4g33895
